Riboflavin biosynthesis in Peribacillus saganii

Class: Cofactor biosynthesis. Proteins placed by automatic annotation (unreviewed entries).

Sub-pathway: 2-hydroxy-3-oxobutyl phosphate from D-ribulose 5-phosphate
Step 1 of 1: 3,4-dihydroxy-2-butanone-4-phosphate synthase (EC 4.1.99.12); GTP cyclohydrolase II (EC 3.5.4.25). Genes: ribBA (D0469_13445, A0A372LLS3)
  D-ribulose 5-phosphate = (2S)-2-hydroxy-3-oxobutyl phosphate + formate + H(+) [RHEA:18457]
  GTP + 4 H2O = 2,5-diamino-6-hydroxy-4-(5-phosphoribosylamino)-pyrimidine + formate + 2 phosphate + 3 H(+) [RHEA:23704]

Sub-pathway: 5-amino-6-(D-ribitylamino)uracil from GTP
Step 1 of 4: GTP cyclohydrolase II (EC 3.5.4.25). Genes: D0469_14810 (A0A372LL62)
  GTP + 4 H2O = 2,5-diamino-6-hydroxy-4-(5-phosphoribosylamino)-pyrimidine + formate + 2 phosphate + 3 H(+) [RHEA:23704]
Step 2 of 4: diaminohydroxyphosphoribosylaminopyrimidine deaminase (EC 3.5.4.26); 5-amino-6-(5-phosphoribosylamino)uracil reductase (EC 1.1.1.193). Genes: ribD (D0469_13435, A0A372LLR8)
  2,5-diamino-6-hydroxy-4-(5-phosphoribosylamino)-pyrimidine + H2O + H(+) = 5-amino-6-(5-phospho-D-ribosylamino)uracil + NH4(+) [RHEA:21868]
  5-amino-6-(5-phospho-D-ribitylamino)uracil + NADP(+) = 5-amino-6-(5-phospho-D-ribosylamino)uracil + NADPH + H(+) [RHEA:17845]

Sub-pathway: riboflavin from 2-hydroxy-3-oxobutyl phosphate and 5-amino-6-(D-ribitylamino)uracil
Step 1 of 2: 6,7-dimethyl-8-ribityllumazine synthase (EC 2.5.1.78). Genes: ribH (D0469_13450, A0A372LMV8)
  (2S)-2-hydroxy-3-oxobutyl phosphate + 5-amino-6-(D-ribitylamino)uracil = 6,7-dimethyl-8-(1-D-ribityl)lumazine + phosphate + 2 H2O + H(+) [RHEA:26152]
